Protein homeostasis > protein quality control > Hsp60 chaperone system
Erigeron canadensis, MapMan bin assignment (PLAZA 5.0)

Identifier: 19.1.7
Parent bin: Protein homeostasis > protein quality control
Child terms with annotated genes: Protein homeostasis > protein quality control > Hsp60 chaperone system > chaperone (Hsp60) (11); Protein homeostasis > protein quality control > Hsp60 chaperone system > Hsp60-co-chaperone (Hsp20) (1); Protein homeostasis > protein quality control > Hsp60 chaperone system > Hsp60-co-chaperone (Hsp10) (3)

Protein homeostasis > protein quality control > Hsp60 chaperone system > chaperone (Hsp60) (11):
ECA232G5021, ECA233G0264, ECA234G3680, ECA236G1707, ECA238G0215, ECA238G1078, ECA238G3848, ECA247G0356, ECA247G1909, ECA248G1845, ECA248G3228

Protein homeostasis > protein quality control > Hsp60 chaperone system > Hsp60-co-chaperone (Hsp20) (1):
- ECA248G0213

Protein homeostasis > protein quality control > Hsp60 chaperone system > Hsp60-co-chaperone (Hsp10) (3):
ECA234G4156 ECA246G1146 ECA233G4104
